# Bacterial secretion system - Candidatus Kaiserbacteria bacterium NC_groundwater_79_Ag_B-0.1um_58_26
KEGG pathway kbn03070
Organism: Candidatus Kaiserbacteria bacterium NC_groundwater_79_Ag_B-0.1um_58_26 (Prokaryotes > Bacteria > Bacteria incertae sedis > Bacteria candidate phyla)
Projected from a reference pathway through KEGG orthologs, so not all of it need apply to this organism.
Class: Environmental Information Processing > Membrane transport

## Genes
* HYS26_00350: prepilin-type N-terminal cleavage/methylation domain-containing protein [K02456]
* HYS26_01560: type II secretion system protein [K02456]
* HYS26_01540: type II/IV secretion system protein [K02454; EC 7.4.2.8]
* secE (HYS26_00200): preprotein translocase subunit SecE [K03073]
* secG (HYS26_02150): preprotein translocase subunit SecG [K03075]
* secY (HYS26_01270): preprotein translocase subunit SecY [K03076]
* HYS26_00495: membrane protein insertase YidC [K03217]
* secA (HYS26_04565): preprotein translocase subunit SecA [K03070; EC 7.4.2.8]
